Organism: Kytococcus aerolatus. Proteins placed by automatic annotation (unreviewed entries).

Other members. Genes: SAMN05445756_1719 (A0A212U1T6)

Pathway: L-phenylalanine degradation (amino-acid degradation) in Kytococcus aerolatus.
